One subsystem of AGORA2 Lactobacillus animalis ERR2221280, a genome-scale metabolic model of Lactobacillus animalis ERR2221280, version 2.01: 12 reactions.
Reactions are grouped by the subsystem they have in other AGORA2 strains.

- 4-hydroxybenzoate + all-trans-Octaprenyl diphosphate => 3-Octaprenyl-4-hydroxybenzoate + Diphosphate in the cytoplasm. Hydroxybenzoate octaprenyltransferase (EC 2.5.1.39), no gene assigned.
- 3-Octaprenyl-4-hydroxybenzoate + H+ => 2-Octaprenylphenol + CO2 in the cytoplasm. Octaprenyl-hydroxybenzoate decarboxylase (EC 4.1.1.-), no gene assigned.
- 2-Octaprenylphenol + 2 ATP + 3 H2O + NAD+ => 2-Octaprenyl-6-hydroxyphenol + 2 ADP + 3 H+ + NADH + 2 phosphate in the cytoplasm. 2-Octaprenylphenol hydroxylase (anaerobic), no gene assigned.
- 2-Octaprenyl-6-hydroxyphenol + S-Adenosyl-L-methionine => 2-Octaprenyl-6-methoxyphenol + S-Adenosyl-L-homocysteine + H+ in the cytoplasm. 2-octaprenyl-6-hydroxyphenol methylase (EC 2.1.1.222, 2.1.1.64), no gene assigned.
- 2-Octaprenyl-6-methoxyphenol + 2 ATP + 3 H2O + NAD+ => 2-Octaprenyl-6-methoxy-1,4-benzoquinol + 2 ADP + 3 H+ + NADH + 2 phosphate in the cytoplasm. 2-octaprenyl-6-methoxyphenol hydroxylase (anaerobic) (EC 1.14.13.-), no gene assigned.
- 2-Octaprenyl-6-methoxy-1,4-benzoquinol + S-Adenosyl-L-methionine => 2-Octaprenyl-3-methyl-6-methoxy- 1,4-benzoquinol + S-Adenosyl-L-homocysteine + H+ in the cytoplasm. 2-Octaprenyl-6-methoxy-benzoquinol methylase (EC 2.1.1.201), no gene assigned.
- 2-Octaprenyl-3-methyl-6-methoxy- 1,4-benzoquinol + 2 ATP + 3 H2O + NAD+ => 2-Octaprenyl-3-methyl-5-hydroxy-6-methoxy-1,4-benzoquinol + 2 ADP + 3 H+ + NADH + 2 phosphate in the cytoplasm. 2-Octaprenyl-3-methyl-6-methoxy-1,4-benzoquinol hydroxylase (anaerobic) (EC 1.14.13.-), no gene assigned.
- 2-Octaprenyl-3-methyl-5-hydroxy-6-methoxy-1,4-benzoquinol + S-Adenosyl-L-methionine => S-Adenosyl-L-homocysteine + H+ + Ubiquinol-8 in the cytoplasm. 3-Dimethylubiquinonol 3-methyltransferase (EC 2.1.1.64), no gene assigned.
- S-Adenosyl-L-homocysteine + H+ + Menaquinone 7 => 2-Demethylmenaquinone 7 + S-Adenosyl-L-methionine in the cytoplasm. S-adenosylmethione:2-demthylmenaquinone methyltransferase (menaquinone 7), reversed (EC 2.1.1.163), no gene assigned.
- 2-Demethylmenaquinone 7 + CO2 + NADH + Diphosphate => 1,4-Dihydroxy-2-naphthoate + all-trans-Heptaprenyl diphosphate + NAD+ in the cytoplasm. 1,4-dihydroxy-2-naphthoate polyprenyltransferase (EC 2.5.1.74), no gene assigned.
- 1,4-Dihydroxy-2-naphthoate + H+ + all-trans-Octaprenyl diphosphate => 2-Demethylmenaquinol 8 + CO2 + Diphosphate in the cytoplasm. 1,4-dihydroxy-2-naphthoate octaprenyltransferase (EC 2.5.1.74), no gene assigned.
- 2-Demethylmenaquinone 8 + S-Adenosyl-L-methionine => S-Adenosyl-L-homocysteine + H+ + Menaquinone 8 in the cytoplasm. S-adenosylmethione:2-demthylmenaquinone methyltransferase (menaquinone 8), no gene assigned.

Subsystem: Ubiquinone and other terpenoid-quinone biosynthesis